EMBL GEMs Acetobacter aceti TMW2 1153: Amino acids and related molecules
Organism: Acetobacter aceti TMW2 1153
3 reactions and 2 genes.
The model file names no subsystems; reactions are grouped by the subsystem or pathway that their identifiers have in BiGG, VMH, KEGG or MetaCyc, so a group may be only a fragment of its pathway.

reaction | equation | compartment | EC | gene rule | PMID
HSTPTr: Histidinol phosphate transaminase | L-Glutamate + 3-(Imidazol-4-yl)-2-oxopropyl phosphate => 2-Oxoglutarate + H+ + L-Histidinol phosphate | cytosol | 2.6.1.9 | WP_077814470.1 | -
OCBT_1: Ornithine carbamoyltransferase | Carbamoyl phosphate + L Ornithine <=> L-Citrulline + H+ + Phosphate | cytosol | 2.1.3.3 | WP_077814048.1 | -
RHCYS: 5 deoxyribos 5 ylhomocysteinase | H2O + S-Ribosyl-L-homocysteine => L-Homocysteine + D-Ribose | cytosol | 4.4.1.21 | - | -

Genes: WP_077814470.1, WP_077814048.1